Primary Ovarian Insufficiency 20
Mus musculus, Rat Genome Database disease ontology annotations

Characterized by female infertility due to secondary amenorrhea. Caused by homozygous mutation in the MSH4 gene on chromosome 1p31.

Identifier: DOID:9002716
Synonyms: POF20; premature ovarian failure 20
Parent terms: is a primary ovarian insufficiency
Evidence codes: ISO sequence orthology

Genes annotated directly (1):
- Msh4 (mutS homolog 4): ISO from OMIM; ISO from ClinVar PMID:25741868
